# Protein modification > glycosylation > N-linked glycosylation > oligosaccharyl transferase (OST) complex > component HAP6

Organism: Gossypium hirsutum
Source: MapMan bin assignment (PLAZA 5.0)

Genes assigned to this bin (5):
- Gohir.A07G149800
- Gohir.D11G137575
- Gohir.A01G185580
- Gohir.A11G131600
- Gohir.D07G156100

Identifier: 18.1.1.5.6
Parent bin: Protein modification > glycosylation > N-linked glycosylation > oligosaccharyl transferase (OST) complex
